One subsystem of 16bestgem Pylaiella littoralis, a genome-scale metabolic model of Pylaiella littoralis: 4 reactions and 4 genes.

1. 4-methylsterol monooxygenase
   4α-methyl-zymosterol + 3 dioxygen + 6 a ferrocytochrome b5 + 5 H+ → 4α-carboxy-5α-cholesta-8,24-dien-3β-ol + 6 a ferricytochrome b5 + 4 H2O  (cytosol)
   Genes: P_littoralis_Contig99_100_2

2. Lanosterol,NADPH:oxygen oxidoreductase (14-methyl cleaving)
   lanosterol + 3 dioxygen + 3 a reduced [NADPH-hemoprotein reductase] → 4,4-dimethyl-5-α-cholesta-8,14,24-trien-3-β-ol + formate + 3 an oxidized [NADPH-hemoprotein reductase] + 4 H2O + H+  (cytosol)
   Genes: P_littoralis_Contig65_22_3

3. 14-demethyllanosterol Δ14 reductase
   4,4-dimethyl-5-α-cholesta-8,14,24-trien-3-β-ol + NADPH + H+ → 14-demethyllanosterol + NADP+  (cytosol)
   Genes: (P_littoralis_Contig31_41_1) or (P_littoralis_Contig43_153_1)

4. C-4 methylsterol oxidase
   14-demethyllanosterol + 3 dioxygen + 6 a ferrocytochrome b5 + 5 H+ → 4α-carboxy-4β-methyl-5α-cholesta-8,24-dien-3β-ol + 6 a ferricytochrome b5 + 4 H2O  (cytosol)
   Genes: P_littoralis_Contig99_100_2

Genes: P_littoralis_Contig99_100_2, P_littoralis_Contig65_22_3, P_littoralis_Contig31_41_1, P_littoralis_Contig43_153_1

Subsystem: zymosterol biosynthesis